L-threonine biosynthesis in Acinetobacter apis

Class: Amino-acid biosynthesis. Proteins placed by automatic annotation (unreviewed entries).

Sub-pathway: L-threonine from L-aspartate
Step 1 of 5: aspartate kinase (EC 2.7.2.4). Genes: SAMN05444584_0787 (A0A217EEA9)
  L-aspartate + ATP = 4-phospho-L-aspartate + ADP [RHEA:23776]
Step 2 of 5: aspartate-semialdehyde dehydrogenase (EC 1.2.1.11). Genes: asd (SAMN05444584_1377, A0A217EG22)
  L-aspartate 4-semialdehyde + phosphate + NADP(+) = 4-phospho-L-aspartate + NADPH + H(+) [RHEA:24284]
Step 3 of 5: homoserine dehydrogenase (EC 1.1.1.3). Genes: SAMN05444584_2021 (A0A217EHR2)
  L-homoserine + NAD(+) = L-aspartate 4-semialdehyde + NADH + H(+) [RHEA:15757]
Step 4 of 5: homoserine kinase (EC 2.7.1.39). Genes: thrB (SAMN05444584_1687, A0A217EHD4)
  L-homoserine + ATP = O-phospho-L-homoserine + ADP + H(+) [RHEA:13985]
Step 5 of 5: threonine synthase (EC 4.2.3.1). Genes: SAMN05444584_2020 (A0A217EII1)
  O-phospho-L-homoserine + H2O = L-threonine + phosphate [RHEA:10840]
